Fructose and mannose metabolism - Fictibacillus phosphorivorans
KEGG pathway fpn00051
Organism: Fictibacillus phosphorivorans (Prokaryotes > Bacteria > Bacilli > Fictibacillus)
Projected from a reference pathway through KEGG orthologs, so not all of it need apply to this organism.
Class: Metabolism > Carbohydrate metabolism

GDP-Man biosynthesis, Fru-6P => GDP-Man (module M01000, complete in this genome):
1) D-Fructose 6-phosphate <=> D-Mannose 6-phosphate. D-Mannose 6-phosphate <=> D-Fructose 6-phosphate (R00772, EC 5.3.1.8). Catalysed by mannose-6-phosphate isomerase: ABE65_018600.
2) D-Mannose 6-phosphate <=> D-Mannose 1-phosphate (R01818, EC 5.4.2.8). Catalysed by mannose-1-phosphate guanylyltransferase / phosphomannomutase: ABE65_014090.
3) D-Mannose 1-phosphate => GDP-mannose. GTP + D-Mannose 1-phosphate <=> Diphosphate + GDP-mannose (R00885, EC 2.7.7.13). Catalysed by mannose-1-phosphate guanylyltransferase: ABE65_019120, ABE65_019380; mannose-1-phosphate guanylyltransferase / phosphomannomutase: ABE65_014090.

GDP-L-Fuc biosynthesis, GDP-Man => GDP-L-Fuc (module M01016, complete in this genome):
1) GDP-mannose => GDP-4-dehydro-6-deoxy-D-mannose. GDP-mannose <=> GDP-4-dehydro-6-deoxy-D-mannose + H2O (R00888, EC 4.2.1.47). Catalysed by GDPmannose 4,6-dehydratase: ABE65_019150.
2) GDP-4-dehydro-6-deoxy-D-mannose => GDP-L-fucose. GDP-L-fucose + NADP+ <=> GDP-4-dehydro-6-deoxy-D-mannose + NADPH + H+ (R05692, EC 1.1.1.271). Catalysed by GDP-L-fucose synthase: ABE65_019155.

Further reactions:
- D-Fructose => D-Fructose 6-phosphate. ATP + D-Fructose <=> ADP + D-Fructose 6-phosphate (R00760, EC 2.7.1.4). Catalysed by fructokinase: ABE65_011340, ABE65_018520, ABE65_018625, ABE65_020705.
- D-Fructose 6-phosphate => D-Fructose 1,6-bisphosphate. ATP + D-Fructose 6-phosphate <=> ADP + D-Fructose 1,6-bisphosphate (R00756, EC 2.7.1.11). Catalysed by 6-phosphofructokinase 1: ABE65_015515.
- D-Fructose 1,6-bisphosphate => D-Fructose 6-phosphate. D-Fructose 1,6-bisphosphate + H2O <=> D-Fructose 6-phosphate + Orthophosphate (R00762, EC 3.1.3.11). Catalysed by fructose-1,6-bisphosphatase II: glpX (ABE65_020225).
- D-Fructose 1,6-bisphosphate <=> D-Glyceraldehyde 3-phosphate. D-Fructose 1,6-bisphosphate <=> Glycerone phosphate + D-Glyceraldehyde 3-phosphate (R01068, EC 4.1.2.13). Catalysed by fructose-bisphosphate aldolase, class II: ABE65_020240.
- D-Glyceraldehyde 3-phosphate <=> Glycerone phosphate (R01015, EC 5.3.1.1). Catalysed by triosephosphate isomerase (TIM): tpiA (ABE65_017175).
- D-Fructose 1-phosphate <=> Glycerone phosphate + D-Glyceraldehyde (R02568, EC 4.1.2.13). Catalysed by fructose-bisphosphate aldolase, class II: ABE65_020240.
- D-Fructose 1-phosphate => D-Fructose 1,6-bisphosphate. ATP + D-Fructose 1-phosphate <=> ADP + D-Fructose 1,6-bisphosphate (R13203, EC 2.7.1.56). Catalysed by 1-phosphofructokinase: ABE65_002255.
- D-Fructose => D-Fructose 1-phosphate. Protein N(pi)-phospho-L-histidine + D-Fructose <=> Protein histidine + D-Fructose 1-phosphate (R03232, EC 2.7.1.202). Catalysed by fructose PTS system EIIBC or EIIC component: ABE65_002250, ABE65_018740.
- Fructan => D-Fructose. Fructan(n+1) + H2O <=> D-Fructose + Fructan(n) (R00879, EC 3.2.1.80). Catalysed by fructan beta-fructosidase: ABE65_011335.
- D-Allose 6-phosphate <=> D-Allulose 6-phosphate (R09030, EC 5.3.1.6). Catalysed by ribose 5-phosphate isomerase B: ABE65_020110.

Modules complete in this genome:
- GDP-L-Fuc biosynthesis, GDP-Man => GDP-L-Fuc (M01016)
- GDP-Man biosynthesis, Fru-6P => GDP-Man (M01000)
